Pathway: Amino sugar and nucleotide sugar metabolism - Curtobacterium aetherium
KEGG pathway cuf00520
Organism: Curtobacterium aetherium (Prokaryotes > Bacteria > Actinomycetota > Curtobacterium)
Projected from a reference pathway through KEGG orthologs, so not all of it need apply to this organism.
Only part of this genome's gene assignments is listed here.
Class: Metabolism > Glycan biosynthesis and metabolism

[UDP-MurNAc biosynthesis, Fru-6P => UDP-MurNAc (module M00995, complete in this genome)]
(1) D-Fructose 6-phosphate => D-Glucosamine 6-phosphate. L-Glutamine + D-Fructose 6-phosphate <=> L-Glutamate + D-Glucosamine 6-phosphate (R00768, EC 2.6.1.16). Catalysed by glutamine---fructose-6-phosphate transaminase (isomerizing): glmS (KM842_03895), glmS (KM842_14675).
(2) D-Glucosamine 6-phosphate <=> alpha-D-Glucosamine 1-phosphate. Reaction R02060.
(3) alpha-D-Glucosamine 1-phosphate => N-Acetyl-alpha-D-glucosamine 1-phosphate. Acetyl-CoA + alpha-D-Glucosamine 1-phosphate <=> CoA + N-Acetyl-alpha-D-glucosamine 1-phosphate (R05332, EC 2.3.1.157). Catalysed by bifunctional UDP-N-acetylglucosamine pyrophosphorylase / glucosamine-1-phosphate N-acetyltransferase: glmU (KM842_09375).
(4) N-Acetyl-alpha-D-glucosamine 1-phosphate => UDP-N-acetyl-alpha-D-glucosamine. UTP + N-Acetyl-alpha-D-glucosamine 1-phosphate <=> Diphosphate + UDP-N-acetyl-alpha-D-glucosamine (R00416, EC 2.7.7.23). Catalysed by bifunctional UDP-N-acetylglucosamine pyrophosphorylase / glucosamine-1-phosphate N-acetyltransferase: glmU.
(5) UDP-N-acetyl-alpha-D-glucosamine => UDP-N-acetyl-3-(1-carboxyvinyl)-D-glucosamine. Phosphoenolpyruvate + UDP-N-acetyl-alpha-D-glucosamine <=> UDP-N-acetyl-3-(1-carboxyvinyl)-D-glucosamine + Orthophosphate (R00660, EC 2.5.1.7). Catalysed by UDP-N-acetylglucosamine 1-carboxyvinyltransferase: murA (KM842_03550).
(6) UDP-N-acetyl-3-(1-carboxyvinyl)-D-glucosamine => UDP-N-acetylmuramate. UDP-N-acetylmuramate + NAD+ <=> UDP-N-acetyl-3-(1-carboxyvinyl)-D-glucosamine + NADH + H+ (R03191, EC 1.3.1.98). Catalysed by UDP-N-acetylmuramate dehydrogenase: KM842_02405. Alternatively: UDP-N-acetylmuramate + NADP+ <=> UDP-N-acetyl-3-(1-carboxyvinyl)-D-glucosamine + NADPH + H+ (R03192, EC 1.3.1.98). Catalysed by UDP-N-acetylmuramate dehydrogenase: KM842_02405.

[UDP-Glc biosynthesis, Glc => UDP-Glc (module M00549, complete in this genome)]
(1) alpha-D-Glucose => alpha-D-Glucose 6-phosphate. ATP + alpha-D-Glucose <=> ADP + alpha-D-Glucose 6-phosphate (R01786, EC 2.7.1.2). Catalysed by glucokinase: KM842_05260. Alternatively: Polyphosphate + alpha-D-Glucose <=> Polyphosphate + alpha-D-Glucose 6-phosphate (R02189, EC 2.7.1.63). Catalysed by polyphosphate glucokinase: KM842_06045.
(2) alpha-D-Glucose 6-phosphate <=> D-Glucose 1-phosphate. D-Glucose 1-phosphate <=> alpha-D-Glucose 6-phosphate (R00959, EC 5.4.2.2). Catalysed by phosphoglucomutase: pgm (KM842_10035).
(3) D-Glucose 1-phosphate <=> UDP-glucose. UTP + D-Glucose 1-phosphate <=> Diphosphate + UDP-glucose (R00289, EC 2.7.7.9). Catalysed by UTP--glucose-1-phosphate uridylyltransferase: galU (KM842_15620).

[UDP-Gal biosynthesis, Gal => UDP-Gal (module M00554, complete in this genome)]
(1) alpha-D-Galactose => alpha-D-Galactose 1-phosphate. ATP + alpha-D-Galactose <=> ADP + alpha-D-Galactose 1-phosphate (R01092, EC 2.7.1.6). Catalysed by galactokinase: galK (KM842_15125).
(2) alpha-D-Galactose 1-phosphate <=> UDP-alpha-D-galactose. UDP-glucose + alpha-D-Galactose 1-phosphate <=> D-Glucose 1-phosphate + UDP-alpha-D-galactose (R00955, EC 2.7.7.12). Catalysed by UDPglucose--hexose-1-phosphate uridylyltransferase: galT (KM842_15130).

[GDP-Man biosynthesis, Fru-6P => GDP-Man (module M01000, complete in this genome)]
(1) D-Fructose 6-phosphate <=> D-Mannose 6-phosphate. D-Mannose 6-phosphate <=> D-Fructose 6-phosphate (R00772, EC 5.3.1.8). Catalysed by mannose-6-phosphate isomerase: manA (KM842_03180).
(2) D-Mannose 6-phosphate <=> D-Mannose 1-phosphate (R01818, EC 5.4.2.8). Catalysed by phosphomannomutase: KM842_02940.
(3) D-Mannose 1-phosphate <=> GDP-mannose. Reaction R00885.

[Further reactions]
- UDP-glucose => UDP-glucuronate. UDP-glucose + H2O + 2 NAD+ <=> UDP-glucuronate + 2 NADH + 2 H+ (R00286, EC 1.1.1.22). Catalysed by UDPglucose 6-dehydrogenase: KM842_03000.
- D-Glucosamine 6-phosphate => D-Fructose 6-phosphate. D-Glucosamine 6-phosphate + H2O <=> D-Fructose 6-phosphate + Ammonia (R00765, EC 3.5.99.6). Catalysed by glucosamine-6-phosphate deaminase: nagB (KM842_15050).
- N-Acetyl-D-glucosamine 6-phosphate => D-Glucosamine 6-phosphate. N-Acetyl-D-glucosamine 6-phosphate + H2O <=> D-Glucosamine 6-phosphate + Acetate (R02059, EC 3.5.1.25). Catalysed by N-acetylglucosamine-6-phosphate deacetylase: nagA (KM842_15080).
- N-Acetyl-D-glucosamine => N-Acetyl-D-glucosamine 6-phosphate. Protein N(pi)-phospho-L-histidine + N-Acetyl-D-glucosamine <=> Protein histidine + N-Acetyl-D-glucosamine 6-phosphate (R05199, EC 2.7.1.193). Catalysed by sugar PTS system EIIA component: KM842_11505.
- N-Acetylmuramate => N-Acetylmuramic acid 6-phosphate. N-Acetylmuramate + Protein N(pi)-phospho-L-histidine <=> N-Acetylmuramic acid 6-phosphate + Protein histidine (R08559, EC 2.7.1.192). Catalysed by sugar PTS system EIIA component: KM842_11505.
- D-Glucose 1-phosphate <=> ADP-glucose. ATP + D-Glucose 1-phosphate <=> Diphosphate + ADP-glucose (R00948, EC 2.7.7.27). Catalysed by glucose-1-phosphate adenylyltransferase: glgC (KM842_04900).
- D-Glucose 1-phosphate => dTDP-glucose. dTTP + D-Glucose 1-phosphate <=> Diphosphate + dTDP-glucose (R02328, EC 2.7.7.24). Catalysed by glucose-1-phosphate thymidylyltransferase: rfbA (KM842_03095).
- Arabinan => L-Arabinose. Arabinan + H2O <=> Arabinan + L-Arabinose (R01762, EC 3.2.1.55). Catalysed by alpha-L-arabinofuranosidase: KM842_01330.
- D-Glucose => alpha-D-Glucose 6-phosphate. Protein N(pi)-phospho-L-histidine + D-Glucose <=> Protein histidine + alpha-D-Glucose 6-phosphate (R02738, EC 2.7.1.199). Catalysed by sugar PTS system EIIA component: KM842_11505.

[Modules complete in this genome]
- UDP-Glc biosynthesis, Glc => UDP-Glc (M00549)
- UDP-Gal biosynthesis, Gal => UDP-Gal (M00554)
- UDP-GlcNAc biosynthesis, prokaryotes, Fru-6P => UDP-GlcNAc (M00909)
- UDP-MurNAc biosynthesis, Fru-6P => UDP-MurNAc (M00995)
- GDP-Man biosynthesis, Fru-6P => GDP-Man (M01000)
